Organism: Heliomicrobium undosum. Proteins placed by automatic annotation (unreviewed entries).

Sub-pathway: L-valine from pyruvate
Step 1 of 4: acetolactate synthase (EC 2.2.1.6). Genes: ilvN (GTO91_03925, A0A845KYD6), ilvB (GTO91_03920, A0A845L004), ilvB (GTO91_08520, A0A845L011), ilvN (GTO91_08510, A0A845L3Z0)
  2 pyruvate + H(+) = (2S)-2-acetolactate + CO2 [RHEA:25249]
Step 2 of 4: ketol-acid reductoisomerase (NADP(+)) (EC 1.1.1.86); ketol-acid reductoisomerase [NAD(P)(+)] (EC 1.1.1.383). Genes: ilvC (GTO91_08515, A0A845L263)
  (2R)-2,3-dihydroxy-3-methylbutanoate + NADP(+) = (2S)-2-acetolactate + NADPH + H(+) [RHEA:22068]
  (2R,3R)-2,3-dihydroxy-3-methylpentanoate + NADP(+) = (S)-2-ethyl-2-hydroxy-3-oxobutanoate + NADPH + H(+) [RHEA:13493]
Step 3 of 4: dihydroxy-acid dehydratase (EC 4.2.1.9). Genes: ilvD (GTO91_08505, A0A845L4H5)
  (2R,3R)-2,3-dihydroxy-3-methylpentanoate = (S)-3-methyl-2-oxopentanoate + H2O [RHEA:27694]
  (2R)-2,3-dihydroxy-3-methylbutanoate = 3-methyl-2-oxobutanoate + H2O [RHEA:24809]
Step 4 of 4: branched-chain-amino-acid transaminase (EC 2.6.1.42). Genes: ilvE (GTO91_08500, A0A845L0N7), GTO91_03350 (A0A845L1A6)
  L-isoleucine + 2-oxoglutarate = (S)-3-methyl-2-oxopentanoate + L-glutamate [RHEA:24801]
  L-valine + 2-oxoglutarate = 3-methyl-2-oxobutanoate + L-glutamate [RHEA:24813]
  L-leucine + 2-oxoglutarate = 4-methyl-2-oxopentanoate + L-glutamate [RHEA:18321]

Pathway: L-valine biosynthesis (amino-acid biosynthesis) in Heliomicrobium undosum.
